Pathway: Tyrosine metabolism - Seohaeicola sp. tig00000074
KEGG pathway seoh00350
Organism: Seohaeicola sp. tig00000074 (Prokaryotes > Bacteria > Alphaproteobacteria > Seohaeicola)
Derived from the reference map by orthology, which does not show that the pathway is active here.
Only part of this genome's gene assignments is listed here.
Class: Metabolism > Amino acid metabolism

[Tyrosine degradation, tyrosine => homogentisate (module M00044, partly present)]
Step 1: L-Tyrosine => 3-(4-Hydroxyphenyl)pyruvate. Reaction R00734 or R00729.
Step 2: 3-(4-Hydroxyphenyl)pyruvate => Homogentisate. Reaction R02521.
Step 3: Homogentisate => 4-Maleylacetoacetate. Homogentisate + Oxygen <=> 4-Maleylacetoacetate (R02519, EC 1.13.11.5). Catalysed by homogentisate 1,2-dioxygenase: hmgA (ACMUJL_08240).
Step 4: 4-Maleylacetoacetate <=> 4-Fumarylacetoacetate (R03181, EC 5.2.1.2). Catalysed by maleylacetoacetate isomerase: maiA (ACMUJL_09895).
Step 5: 4-Fumarylacetoacetate => Acetoacetate + Fumarate. Acetoacetate + Fumarate <=> 4-Fumarylacetoacetate + H2O (R01364, EC 3.7.1.2). Catalysed by fumarylacetoacetase: fahA (ACMUJL_08245).

[Further reactions]
* 2-Hydroxy-5-carboxymethylmuconate semialdehyde <=> 5-Carboxymethyl-2-hydroxymuconate. 2-Hydroxy-5-carboxymethylmuconate semialdehyde + NAD+ + H2O <=> 5-Carboxymethyl-2-hydroxymuconate + NADH + H+ (R04418, EC 1.2.1.60). Catalysed by 5-carboxymethyl-2-hydroxymuconic-semialdehyde dehydrogenase: hpaE (ACMUJL_08365).
* 2-Hydroxyhepta-2,4-dienedioate => 2,4-Dihydroxyhept-2-enedioate. 2-Hydroxyhepta-2,4-dienedioate + H2O <=> 2,4-Dihydroxyhept-2-enedioate (R06897, EC 4.2.1.-). Catalysed by 2-oxo-hept-3-ene-1,7-dioate hydratase: hpaH (ACMUJL_08380).
* 2,4-Dihydroxyhept-2-enedioate => Succinate semialdehyde. Succinate semialdehyde + Pyruvate <=> 2,4-Dihydroxyhept-2-enedioate (R01647, EC 4.1.2.52). Catalysed by 4-hydroxy-2-oxoheptanedioate aldolase: ACMUJL_01975.
* 2-Oxohept-3-enedioate => 2,4-Dihydroxyhept-2-enedioate. 2-Oxohept-3-enedioate + H2O <=> 2,4-Dihydroxyhept-2-enedioate (R04132, EC 4.2.1.-). Catalysed by 2-oxo-hept-3-ene-1,7-dioate hydratase: hpaH.
* (R)-3-(4-Hydroxyphenyl)lactate <=> 3-(4-Hydroxyphenyl)pyruvate. (R)-3-(4-Hydroxyphenyl)lactate + NAD+ <=> 3-(4-Hydroxyphenyl)pyruvate + NADH + H+ (R03337, EC 1.1.1.237). Catalysed by hydroxycarboxylate dehydrogenase B: ACMUJL_16375.
* (R)-3-(4-Hydroxyphenyl)lactate <=> 3-(4-Hydroxyphenyl)pyruvate. (R)-3-(4-Hydroxyphenyl)lactate + NADP+ <=> 3-(4-Hydroxyphenyl)pyruvate + NADPH + H+ (R03339, EC 1.1.1.237). Catalysed by hydroxycarboxylate dehydrogenase B: ACMUJL_16375.
